A KEGG organism pathway
Organism: Elizabethkingia anophelis NUHP1 (Prokaryotes > Bacteria > Bacteroidota > Elizabethkingia)
The steps and any description are KEGG's general ones. This genome's genes are matched to them by orthology.

## Genes
- BD94_3550: DNA-directed RNA polymerase beta subunit [K03043; EC 2.7.7.6]
- BD94_3551: DNA-directed RNA polymerase beta' subunit [K03046; EC 2.7.7.6]
- BD94_3635: DNA-directed RNA polymerase alpha subunit [K03040; EC 2.7.7.6]

Name of this pathway: RNA polymerase - Elizabethkingia anophelis NUHP1
KEGG pathway eao03020
Class: Genetic Information Processing > Transcription
